One subsystem of Gut microbiome atlas model msp_1098, a genome-scale metabolic model of unclassified Clostridiales 5 (metagenomic species pangenome msp_1098): 4 reactions.
The model file names no subsystems; reactions are grouped by the subsystem or pathway that their identifiers have in BiGG, VMH, KEGG or MetaCyc, so a group may be only a fragment of its pathway.

- NADH + H+ + Urocortisone => NAD + Cortolone in the cytosol. Cortolone:NAD+ oxidoreductase (EC 1.1.1.53), no gene assigned.
- NADH + H+ + Urocortisol => NAD + Cortol in the cytosol. Cortol:NAD+ oxidoreductase (EC 1.1.1.53), no gene assigned.
- NADH + H+ + 5beta-Pregnane-3alpha,21-diol-11,20-dione => NAD + 3alpha,20alpha,21-Trihydroxy-5beta-pregnane-11-one in the cytosol. 3alpha,20alpha,21-Trihydroxy-5beta-pregnane-11-one:NAD+ (EC 1.1.1.53), no gene assigned.
- NADH + H+ + 3alpha-Hydroxy-5beta-pregnane-20-one => NAD + Diol in the cytosol. Pregnanediol:NAD+ oxidoreductase (EC 1.1.1.53), no gene assigned.

Subsystem: Steroid hormone biosynthesis